One subsystem of 16bestgem Chordaria linearis, a genome-scale metabolic model of Chordaria linearis: 3 reactions and 7 genes.

reaction | equation | compartment | EC | gene rule | PMID
myo-Inositol:oxygen oxidoreductase | dioxygen + myo-inositol => aldehydo-D-glucuronate + H2O + H+ | cytosol | - | C_linearis_contig40_10110_1 | -
L-Gulonate:NADP+ 6-oxidoreductase | aldehydo-D-glucuronate + NADPH + H+ => L-gulonate + NADP+ | cytosol | - | C_linearis_contig64_13721_1 | -
L-Gulono-1,4-lactone lactonohydrolase | H2O + L-gulono-1,4-lactone <=> H+ + L-gulonate | cytosol | - | (C_linearis_contig52_12116_1) or (C_linearis_contig25_6321_1) or (C_linearis_contig17_4058_1) or (C_linearis_contig7_14410_1) or (C_linearis_contig1_217_1) | -

Genes: C_linearis_contig64_13721_1, C_linearis_contig40_10110_1, C_linearis_contig52_12116_1, C_linearis_contig25_6321_1, C_linearis_contig17_4058_1, C_linearis_contig7_14410_1, C_linearis_contig1_217_1

Subsystem: PWY-8142